Cell wall organisation > hemicellulose > xylan > modification and degradation > O-acetyltransferase (RWA)
Vanilla planifolia, MapMan bin assignment (PLAZA 5.0)

Identifier: 21.2.2.2.1
Parent bin: Cell wall organisation > hemicellulose > xylan > modification and degradation

Genes assigned to this bin (3):
- HPP92_010603
- HPP92_021336
- HPP92_010604
